L-lysine biosynthesis via DAP pathway in Niveibacterium umoris

Class: Amino-acid biosynthesis. Proteins placed by automatic annotation (unreviewed entries).

Sub-pathway: (S)-tetrahydrodipicolinate from L-aspartate
Step 1 of 4: aspartate kinase (EC 2.7.2.4). Genes: GGR36_001353 (A0A840BFT7)
  L-aspartate + ATP = 4-phospho-L-aspartate + ADP [RHEA:23776]
Step 2 of 4: aspartate-semialdehyde dehydrogenase (EC 1.2.1.11). Genes: GGR36_001422 (A0A840BIF6)
  L-aspartate 4-semialdehyde + phosphate + NADP(+) = 4-phospho-L-aspartate + NADPH + H(+) [RHEA:24284]
Step 3 of 4: 4-hydroxy-tetrahydrodipicolinate synthase (EC 4.3.3.7). Genes: dapA (GGR36_001275, A0A840BNB8)
  L-aspartate 4-semialdehyde + pyruvate = (2S,4S)-4-hydroxy-2,3,4,5-tetrahydrodipicolinate + H2O + H(+) [RHEA:34171]
Step 4 of 4: 4-hydroxy-tetrahydrodipicolinate reductase (EC 1.17.1.8). Genes: dapB (GGR36_001382, A0A840BIC1)
  (S)-2,3,4,5-tetrahydrodipicolinate + NADP(+) + H2O = (2S,4S)-4-hydroxy-2,3,4,5-tetrahydrodipicolinate + NADPH + H(+) [RHEA:35331]
  (S)-2,3,4,5-tetrahydrodipicolinate + NAD(+) + H2O = (2S,4S)-4-hydroxy-2,3,4,5-tetrahydrodipicolinate + NADH + H(+) [RHEA:35323]

Sub-pathway: LL-2,6-diaminopimelate from (S)-tetrahydrodipicolinate (succinylase route)
Step 1 of 3: 2,3,4,5-tetrahydropyridine-2,6-dicarboxylate N-succinyltransferase (EC 2.3.1.117). Genes: dapD (GGR36_000844, A0A840BKX4)
  (S)-2,3,4,5-tetrahydrodipicolinate + succinyl-CoA + H2O = (S)-2-succinylamino-6-oxoheptanedioate + CoA [RHEA:17325]
Step 3 of 3: succinyl-diaminopimelate desuccinylase (EC 3.5.1.18). Genes: dapE (GGR36_000846, A0A840BIU7)
  N-succinyl-(2S,6S)-2,6-diaminopimelate + H2O = (2S,6S)-2,6-diaminopimelate + succinate [RHEA:22608]

Sub-pathway: DL-2,6-diaminopimelate from LL-2,6-diaminopimelate
Step 1 of 1: diaminopimelate epimerase (EC 5.1.1.7). Genes: dapF (GGR36_003346, A0A840BLW9)
  (2S,6S)-2,6-diaminopimelate = meso-2,6-diaminopimelate [RHEA:15393]

Sub-pathway: L-lysine from DL-2,6-diaminopimelate
Step 1 of 1: diaminopimelate decarboxylase (EC 4.1.1.20). Genes: lysA (GGR36_004276, A0A840BTT4)
  meso-2,6-diaminopimelate + H(+) = L-lysine + CO2 [RHEA:15101]
